TCA cycle in Lactobacillus acidophilus NCFM

Genome GCF_000011985.1 (Bacilli); 3 of 16 orthologous groups present.

- SdhA, Succinate dehydrogenase, flavoprotein subunit (COG1053; EC 1.3.5.1): LBA_RS04630 (WP_003546997.1, 460 aa), LBA_RS06945 (WP_003548080.1, 704 aa)
- FumC, Fumarase hydratase, class II (COG0114; EC 4.2.1.2): LBA_RS04625 (WP_003546995.1, 467 aa)
- Mdh, Malate dehydrogenase (COG0039; EC 1.1.1.37): LBA_RS01305 (WP_003549000.1, 323 aa), LBA_RS04640 (WP_003547001.1, 308 aa), LBA_RS07435 (WP_003548290.1, 304 aa)
Not found in this genome: GltA (COG0372), AcnA (COG1048), AcnB (COG1049), Icd (COG0538), IcdM (COG2838), LeuB (COG0473), SucA (COG0567), SucD (COG0074), SucC (COG0045), SdhB/FrdB (COG0479), TtdA (COG1951), FumA (COG1838), AllD (COG2055)
